Tetrahydrobiopterin biosynthesis in Lepeophtheirus salmonis

Class: Cofactor biosynthesis. Proteins placed by automatic annotation (unreviewed entries).

Other members. Genes: PTPS (C1BV51), LSAA_6260 (A0A7R8CNN1)
